MapMan bin: DNA damage response > homologous recombination repair (HR) > DNA resection MRE11-RAD50-NBS1 (MRN) complex > component RAD50
Species: Olea europaea
Database: MapMan bin assignment (PLAZA 5.0)
Identifier: 14.3.3.2
Parent bin: DNA damage response > homologous recombination repair (HR) > DNA resection MRE11-RAD50-NBS1 (MRN) complex

Genes assigned to this bin (1):
- Oeu034322.3
